Cell wall organisation > hemicellulose > heteromannan > biosynthesis > mannan synthase activities > mannan synthase (CSLD)
Oryza sativa ssp. indica, MapMan bin assignment (PLAZA 5.0)

Identifier: 21.2.3.1.1.2
Parent bin: Cell wall organisation > hemicellulose > heteromannan > biosynthesis > mannan synthase activities

Genes assigned to this bin (6):
OsR498G0611497000.01, OsR498G0612546200.01, OsR498G0815243400.01, OsR498G0815848400.01, OsR498G1019254300.01, OsR498G1221863800.01
